Purine salvage in Amylibacter IMCC11727

Genome GCF_029854195.1 (Alphaproteobacteria); 4 of 5 orthologous groups present.

- XapA, Purine nucleoside phosphorylase (COG0005; EC 2.4.2.1): QBD29_RS13280 (WP_280098573.1, 289 aa)
  (1) a purine D-ribonucleoside + phosphate = a purine nucleobase + alpha-D-ribose 1-phosphate. (2) a purine 2'-deoxy-D-ribonucleoside + phosphate = a purine nucleobase + 2-deoxy-alpha-D-ribose 1-phosphate
- Apt, Adenine/guanine phosphoribosyltransferases (COG0503; EC 2.4.2.7): QBD29_RS07635 (WP_280100707.1, 206 aa), QBD29_RS13300 (WP_280098576.1, 177 aa)
  AMP + diphosphate = 5-phospho-alpha-D-ribose 1-diphosphate + adenine
- HptA, Hypoxanthine-guanine phosphoribosyltransferase (COG0634; EC 2.4.2.8): QBD29_RS09405 (WP_280097834.1, 180 aa)
  IMP + diphosphate = hypoxanthine + 5-phospho-alpha-D-ribose 1-diphosphate
- Hpt1, Hypoxanthine phosphoribosyltransferase (COG2236; EC  2.4.2.8;EC 2.4.2.22): QBD29_RS05755 (WP_280100930.1, 172 aa)
  IMP + diphosphate = hypoxanthine + 5-phospho-alpha-D-ribose 1-diphosphate; XMP + diphosphate = xanthine + 5-phospho-alpha-D-ribose 1-diphosphate
Not found in this genome: DeoD (COG0813)
